L-arginine biosynthesis in Methanocaldococcus villosus KIN24-T80

Class: Amino-acid biosynthesis. Proteins placed by automatic annotation (unreviewed entries).

Sub-pathway: L-ornithine and N-acetyl-L-glutamate from L-glutamate and N(2)-acetyl-L-ornithine (cyclic)
Step 1 of 1: glutamate N-acetyltransferase (EC 2.3.1.35). Genes: argJ (J422_06401, N6VX58)
  N(2)-acetyl-L-ornithine + L-glutamate = N-acetyl-L-glutamate + L-ornithine [RHEA:15349]

Sub-pathway: N(2)-acetyl-L-ornithine from L-glutamate
Step 2 of 4: acetylglutamate kinase (EC 2.7.2.8). Genes: argB (J422_02979, N6VSW1)
  N-acetyl-L-glutamate + ATP = N-acetyl-L-glutamyl 5-phosphate + ADP [RHEA:14629]
Step 3 of 4: N-acetyl-gamma-glutamyl-phosphate reductase (EC 1.2.1.38). Genes: argC (J422_00821, N6UWM2)
  N-acetyl-L-glutamate 5-semialdehyde + phosphate + NADP(+) = N-acetyl-L-glutamyl 5-phosphate + NADPH + H(+) [RHEA:21588]
Step 4 of 4: acetylornithine transaminase (EC 2.6.1.11). Genes: argD (J422_01570, N6VRT9)
  N(2)-acetyl-L-ornithine + 2-oxoglutarate = N-acetyl-L-glutamate 5-semialdehyde + L-glutamate [RHEA:18049]

Sub-pathway: carbamoyl phosphate from bicarbonate
Step 1 of 1: carbamoyl-phosphate synthase (ammonia) (EC 6.3.4.16). Genes: J422_06713 (N6VX20)
  hydrogencarbonate + NH4(+) + 2 ATP = carbamoyl phosphate + 2 ADP + phosphate + 2 H(+) [RHEA:18029]
Step 1 of 1: carbamoyl-phosphate synthase (glutamine-hydrolyzing) (EC 6.3.5.5). Genes: carA (J422_01805, N6VZH5)
  hydrogencarbonate + L-glutamine + 2 ATP + H2O = carbamoyl phosphate + L-glutamate + 2 ADP + phosphate + 2 H(+) [RHEA:18633]
  L-glutamine + H2O = L-glutamate + NH4(+) [RHEA:15889]

Sub-pathway: L-arginine from L-ornithine and carbamoyl phosphate
Step 2 of 3: argininosuccinate synthase (EC 6.3.4.5). Genes: argG (J422_01855, N6V2N6)
  L-citrulline + L-aspartate + ATP = 2-(N(omega)-L-arginino)succinate + AMP + diphosphate + H(+) [RHEA:10932]
Step 3 of 3: argininosuccinate lyase (EC 4.3.2.1). Genes: argH (J422_05484, N6VRT1)
  2-(N(omega)-L-arginino)succinate = fumarate + L-arginine [RHEA:24020]
